Organism: Cucumis sativus
Source: MapMan bin assignment (MapMan store resource 536)

Genes assigned to this bin (2):
- csav3_2g002010
- csav3_2g008750

MapMan bin: RNA processing > pre-RNA splicing > spliceosome-associated non-snRNP MOS4-associated complex (MAC) > associated components > component SKIP/MAC6
Identifier: 16.1.3.2.2
Parent bin: RNA processing > pre-RNA splicing > spliceosome-associated non-snRNP MOS4-associated complex (MAC) > associated components
